DTTP biosynthesis in Cryobacterium glaciale

Class: Pyrimidine metabolism. Proteins placed by automatic annotation (unreviewed entries).

Member: thymidylate synthase (EC 2.1.1.45). Genes: thyA (E3O06_10030, A0A4R8UV53)
  dUMP + (6R)-5,10-methylene-5,6,7,8-tetrahydrofolate = 7,8-dihydrofolate + dTMP [RHEA:12104]
Member: thymidylate synthase (FAD) (EC 2.1.1.148). Genes: thyX (E3O06_09605, A0A4R8UV44)
  dUMP + (6R)-5,10-methylene-5,6,7,8-tetrahydrofolate + NADPH + H(+) = dTMP + (6S)-5,6,7,8-tetrahydrofolate + NADP(+) [RHEA:29043]
